Organism: Barnesiella intestinihominis YIT 11860
Category: Metabolite Pathway / Metabolic
Propagated by homology from SMP0002072

## Summary
Thiosulfate sulfurtransferase (also known as rhodanese) can facilitate the transfer of a sulfur atom from sulfur donors to nucleophilic sulfur acceptors, and it has been found in many major phyla (prokaryotic and eukaryotic). The role of thiosulfate sulfurtransferase might be the detoxification of cyanide in both bacteria and mammals, or it might also involve in formation of prosthetic groups in iron-sulfur proteins. In this pathway, thiosulfate and hydrogen cyanide have been catalyzed by thiosulfate sulfurtransferase to form thiocyanate and sulfite. Sulfite is used in later sulfur metabolism.

## Proteins
RNA polymerase sigma factor; Uncharacterized protein; ABC transporter

## Genes in the diagram
HMPREF9448_01675, HMPREF9448_02104, HMPREF9448_00056, HMPREF9448_00702, HMPREF9448_02204, HMPREF9448_00550, HMPREF9448_00494, HMPREF9448_02573

## Compounds and other labels in the diagram
ABC Transporter; Adenosine diphosphate; Adenosine triphosphate; Hydrogen cyanide; Hydrogen Ion; Phosphate; Protein; Sulfite; Thiocyanate; Thiosulfate; Water

Pathway: Thiosulfate Disproportionation III (SMP0645782, PW686127)